Organism: Mus musculus (translated from human by orthology)

Regulation collected from pathway and interaction resources:
- Atm (Serine-protein kinase ATM) acts on [this gene product] [SPIKE; PMID 17525332]
- Atr acts on [this gene product] [SPIKE; PMID 17478428]
- Ar (Androgen receptor) regulates transcription of [this gene product] [HTRIdb; PMID 20610535]
- Binding partners, no direction known: Arpc3 [HPRD, SPIKE; PMID 16169070]; Cd2bp2 [HINT, IntAct, SPIKE; PMID 17353931, 33961781, 35271311, 17145710]; Golm1 [HPRD, SPIKE; PMID 16169070]; Ik [IntAct, Lit-BM-17; PMID 22365833]; Myc [HINT, IntAct, SPIKE; PMID 17314511, 17353931]; Prpf6 [HINT, IntAct, Lit-BM-17; PMID 10788320, 16723661, 33961781, 35271311, 27173435]; Prpf8 [HINT, IntAct, Lit-BM-17, SPIKE; PMID 16723661, 17317632, 26912367, 28076346, 28502770, 28781166, 29301961, 29360106, 29361316, 30315277, 30705154, 30728453, 30975767, 33007253, 33243851, 33509932, 33961781, 35271311, 35705093, 36867703, 37165190, 38467876, 38467877, 38658629, 38778104, 9774689, 25263594, 17145710]; Snrnp200 [HINT, IntAct, Lit-BM-17; PMID 16723661, 25849387, 30975767, 33961781, 35271311, 38658629, 38778104, 25263594]; Snrnp40 [HINT, IntAct, Lit-BM-17, SPIKE; PMID 16723661, 17353931, 33961781, 35271311, 9774689, 26186194, 17145710]; Snrpb [HINT, IntAct, SPIKE; PMID 17353931, 29301961, 29360106, 29361316, 33961781, 35271311, 35705093, 17145710]; Top1 [HINT, SPIKE; PMID 15848144, 35271311, 17145710]; Wbp4 [DOMINO, SPIKE; PMID 16055720]

Target: Eftud2
Identifier: A2AH85